Organism: Caulobacter zeae. Proteins placed by automatic annotation (unreviewed entries).

Member: phosphatidylglycerol--prolipoprotein diacylglyceryl transferase (EC 2.5.1.145). Genes: lgt (SGCZBJ_13715, A0A2N5DE34)
  L-cysteinyl-[prolipoprotein] + a 1,2-diacyl-sn-glycero-3-phospho-(1'-sn-glycerol) = an S-1,2-diacyl-sn-glyceryl-L-cysteinyl-[prolipoprotein] + sn-glycerol 1-phosphate + H(+) [RHEA:56712]

Pathway: lipoprotein biosynthesis (diacylglyceryl transfer) (protein modification) in Caulobacter zeae.
